Vesicle trafficking > Golgi-ER retrograde trafficking > vesicle tethering > DSL1 tethering complex > component MIP3
Erigeron canadensis, MapMan bin assignment (PLAZA 5.0)

Identifier: 22.2.3.2.4
Parent bin: Vesicle trafficking > Golgi-ER retrograde trafficking > vesicle tethering > DSL1 tethering complex

Genes assigned to this bin (1):
- ECA248G1772
